Biotin metabolism - Tachyglossus aculeatus (Australian echidna)
KEGG pathway tacu00780
Organism: Tachyglossus aculeatus (Australian echidna) (Eukaryotes > Animals > Mammals > Monotremata)
Genes are placed on KEGG's reference pathway by orthology. The organism may not use every step.
Only part of this genome's gene assignments is listed here.
Class: Metabolism > Metabolism of cofactors and vitamins

Biotin (vitamin H or vitamin B7) is the essential cofactor of biotin-dependent carboxylases, such as pyruvate carboxylase and acetyl-CoA carboxylase. Mammals cannot synthesize biotin, while in bacteria, fungi, and plants it is synthesized from pimelate thioester through different pathways. In E. coli and many organisms, pimelate thioester is derived from malonyl-ACP. The pathway starts with the methylation to malonyl-ACP methyl ester, followed by the fatty acid chain elongation cycle to form pimeloyl-ACP methyl ester, which is then demethylated to form pimeloyl-ACP. Pimeloyl-ACP is converted to biotin through the final four steps in the biotin bicyclic ring assembly, which are conserved among biotin-producing organisms. In B. subtilis, biotin is derived from pimeloyl-ACP formed by oxidative cleavage of long-chain acyl-ACPs. Some bacteria synthesize biotin from pimeloyl-CoA derived from pimelate. Biotin is covalently attached to biotin-dependent carboxylase by biotin protein ligase, also known as holocarboxylase synthase in mammals, to form an active holocarboxylase. After degradation of the biotinylated carboxylase into biocytin, it is further degraded by biotinidase to release free biotin, which is recycled in holocarboxylase synthesis. Biotin is catabolized by beta-oxidation of the valeric acid side chain or oxidation of sulfur in the heterocyclic ring.

## Reactions
Malonyl-[acp] methyl ester => 3-Ketoglutaryl-[acp] methyl ester. Malonyl-[acp] methyl ester + Malonyl-[acyl-carrier protein] <=> 3-Ketoglutaryl-[acp] methyl ester + CO2 + Acyl-carrier protein (R10115, EC 2.3.1.179). Catalysed by 3-oxoacyl-[acyl-carrier-protein] synthase II: OXSM (119948935).
Glutaryl-[acp] methyl ester => 3-Ketopimeloyl-[acp] methyl ester. Glutaryl-[acp] methyl ester + Malonyl-[acyl-carrier protein] <=> 3-Ketopimeloyl-[acp] methyl ester + CO2 + Acyl-carrier protein (R10119, EC 2.3.1.179). Catalysed by 3-oxoacyl-[acyl-carrier-protein] synthase II: OXSM.
Biotin => Biotinyl-5'-AMP. ATP + Biotin <=> Diphosphate + Biotinyl-5'-AMP (R01074, EC 6.3.4.10, 6.3.4.11, 6.3.4.15, 6.3.4.9). Catalysed by biotin---protein ligase: HLCS (119945254).
Biotinyl-5'-AMP => Holo-[carboxylase]. Biotinyl-5'-AMP + Apo-[carboxylase] <=> AMP + Holo-[carboxylase] (R05145, EC 6.3.4.10, 6.3.4.11, 6.3.4.15, 6.3.4.9). Catalysed by biotin---protein ligase: HLCS.
Biocytin => L-Lysine + Biotin. Biocytin + H2O <=> Biotin + L-Lysine (R01077, EC 3.5.1.12). Catalysed by biotinidase: BTD (119922048).
